3,4-dihydroxybenzoate biosynthesis in Kluyvera georgiana ATCC 51603

Class: Aromatic compound metabolism. Proteins placed by automatic annotation (unreviewed entries).

Sub-pathway: 3,4-dihydroxybenzoate from 3-dehydroquinate
Step 2 of 2: 3-dehydroshikimate dehydratase (EC 4.2.1.118). Genes: M989_02551 (A0A1B7JXD4)
  3-dehydroshikimate = 3,4-dihydroxybenzoate + H2O [RHEA:24848]
